LOC105057203 targets
Elaeis guineensis, PlantRegMap

Method: promoter scan with the factor's binding motif, no further support

Genes with the motif in their promoter (551):
LOC105054192, LOC105049587, LOC105045595, LOC105051689, LOC105036324, LOC105051372, LOC105032979, LOC105059168, LOC105038523, LOC105033263, LOC105034204, LOC105036468, LOC105041738, LOC105052110, LOC105040453, LOC105058305, LOC105044683, LOC105042657, LOC105038770, LOC105053299, TRNAM-CAU, LOC105046574, LOC105039431, LOC105049509, LOC105052951,
LOC105045352, LOC105045207, LOC105038383, LOC105055807, LOC105048674, LOC105057388, LOC105038794, LOC105034626, LOC105052869, LOC105051236, LOC105054977, LOC105043203, LOC105058675, LOC105032869, LOC105033461, LOC105047527, LOC105044818, LOC105037072, LOC105051905, LOC105033024, LOC105046109, LOC105046032, LOC105036265, LOC105052328, LOC105032550,
LOC105042177, LOC105046829, LOC105050576, LOC105033697, LOC105051653, LOC105055432, LOC105048097, LOC105061086, LOC105043337, LOC105047350, LOC105032536, LOC105045923, LOC105044517, LOC105038844, LOC105043253, LOC105038610, LOC105045499, LOC105056927, LOC105039471, LOC105055834, LOC105035026, LOC105056744, LOC105038215, LOC105039582, LOC105037900,
LOC105036378, LOC105034860, LOC105060257, LOC105036692, LOC105039868, LOC105046172, LOC105041028, LOC105048981, LOC105041559, LOC105043514, LOC105046204, LOC105051952, LOC105056817, LOC105054979, LOC105043919, LOC105049072, LOC105052576, LOC105047578, LOC105042218, LOC105040554, LOC105032957, LOC105038966, psbH, LOC105044208, LOC105044078,
LOC105050753, LOC105059519, LOC105034337, LOC105041037, LOC105033954, LOC105058158, LOC105047146, LOC105049167, LOC105041409, LOC105034655, LOC105052971, LOC105058335, LOC105051903, LOC105036558, LOC105055052, LOC105037267, LOC105041392, LOC105039906, LOC105038303, LOC105052466, LOC105050681, LOC105044496, LOC105045754, LOC105039338, LOC105036486,
LOC105036631, LOC105058767, LOC105033272, LOC105050479, LOC105034605, LOC105049217, LOC105044097, LOC105055997, LOC105037043, LOC105061098, LOC105060440, LOC105037887, LOC105052898, LOC105057374, LOC105034857, LOC105052698, LOC105054431, LOC105059900, LOC105032880, LOC105060839, LOC105043104, LOC105052553, LOC105053002, LOC105048427, LOC105061205,
LOC105046528, TRNAD-GUC, LOC105033921, LOC105052268, LOC105059047, LOC105046707, LOC105058424, LOC105059583, LOC105034447, LOC105055556, LOC105052422, LOC105036696, LOC105056710, LOC105042870, LOC105059983, LOC105056906, LOC105049468, LOC105031999, LOC105058659, LOC105051381, LOC105051575, LOC105043032, LOC105045891, LOC105057328, LOC105043697,
LOC105052458, LOC105053706, LOC105032373, LOC105044796, psbE, LOC105060903, LOC105044519, LOC105036915, LOC105032036, LOC105032915, TRNAV-AAC, LOC105057024, LOC105049010, LOC105045191, LOC105049393, LOC105053334, LOC105042833, LOC105040051, LOC105048280, LOC105055216, LOC105058489, LOC105055420, LOC105054767, LOC105046831, LOC105039825,
LOC105035512, LOC105046220, LOC105057135, LOC105056437, LOC105046758, LOC105049965, LOC105050219, LOC105040551, LOC105042599, LOC105060732, LOC105061269, LOC105036903, LOC105048888, LOC105061121, LOC105035614, TRNAC-GCA, LOC105044997, LOC105044075, LOC105049243, LOC105033685, LOC105034871, LOC105039821, LOC105049730, LOC105032541, LOC105049297,
LOC105039468, LOC105048311, LOC105037424, LOC105042809, TRNAR-UCU, LOC105034297, LOC105055562, LOC105045402, LOC105051966, LOC105043334, LOC105045630, LOC105033562, LOC105042033, LOC105049543, LOC105047344, LOC105036028, LOC105058247, LOC105057778, LOC105041047, LOC105045792, LOC105061239, LOC105051105, LOC105037805, LOC105033203, LOC105060274,
LOC105041241, LOC105047453, LOC105042819, LOC105040873, LOC105036635, LOC105045346, LOC105058246, LOC105058513, LOC105044759, LOC105039695, LOC105037151, LOC105042147, LOC105054331, LOC105035604, LOC105051907, LOC105056709, LOC105056059, LOC105047316, LOC105054921, LOC105061339, LOC105052947, LOC105059352, LOC105053308, LOC105043725, LOC105040284,
LOC105052131, LOC105048217, LOC105046572, TRNAE-CUC, LOC105035203, LOC105055989, LOC105049005, LOC105039654, LOC105042428, ndhB, LOC105055274, LOC105036091, LOC105034838, LOC105057459, LOC105053806, LOC105032650, LOC105034251, LOC105059254, LOC105040261, LOC105060562, LOC105061062, LOC105060737, LOC105050950, LOC105061077, LOC105059842,
LOC105036331, LOC105040499, LOC105045745, LOC105057399, LOC105056552, LOC105051039, LOC105039671, LOC105047620, LOC105052113, LOC105042864, psbT, LOC105038784, LOC105037881, LOC105060963, LOC105052809, LOC105058898, LOC105058816, LOC105035891, LOC105058017, LOC105031998, trnN-GUU, LOC105038976, LOC105041056, LOC105045408, LOC105038064,
LOC105058864, LOC105051162, LOC105054315, LOC105041116, LOC105057141, LOC105038281, LOC105043434, LOC105041291, LOC105049073, LOC105061509, LOC105046064, LOC105048435, LOC105038654, LOC105055707, LOC105044034, LOC105041546, LOC105035012, LOC105032930, LOC105057540, LOC105037206, LOC105051720, LOC105052473, LOC105051807, LOC105059049, LOC105054002,
LOC105055620, LOC105041645, LOC105055299, LOC105034437, LOC105061195, LOC105045810, LOC105047784, LOC105060777, LOC105045122, LOC105059997, LOC105054185, LOC105036983, LOC105052472, LOC105060640, LOC105056491, LOC105050850, LOC105051155, LOC105051941, LOC105034927, LOC105038706, LOC105058953, LOC105053229, LOC105036211, ycf1, LOC105035320,
LOC105051585, LOC105051602, LOC105042404, LOC105044989, LOC105051130, LOC105054568, LOC105044257, LOC105039385, LOC105057513, LOC105051843, trnR-ACG, LOC105035446, LOC105038747, LOC105059748, LOC105050821, LOC105036990, LOC105033356, LOC105059978, LOC105060738, LOC105048462, LOC105043852, LOC105049083, LOC105049074, LOC105038077, LOC105034131,
LOC105049901, LOC105058666, LOC105036247, LOC105042075, LOC105046631, LOC105038050, LOC105044423, LOC105052043, LOC105060061, LOC105061186, LOC105038641, LOC105036677, LOC105049836, LOC105038656, LOC105052879, LOC105040728, LOC105040626, LOC105056863, LOC105054474, LOC105051499, LOC105045512, LOC105039161, LOC105053879, LOC105036891, LOC105059827,
LOC105059200, LOC105055799, LOC105045174, LOC105031944, LOC105056109, LOC105057956, LOC105040513, LOC105042726, LOC105046488, LOC105034721, LOC105059002, LOC105037268, LOC105051581, LOC105043809, LOC105037474, TRNAL-UAG, LOC105039435, LOC105035801, LOC105061290, LOC105041471, LOC105035800, LOC105033858, LOC105041487, LOC105057298, LOC105045970,
LOC105056438, LOC105043453, LOC105033853, LOC105046649, LOC105036916, LOC105032054, LOC105059542, LOC105045716, LOC105034939, LOC105053437, LOC105054186, LOC105041401, LOC105049648, LOC105059001, LOC105053791, LOC105050779, psbL, LOC105034726, psbF, LOC105033842, LOC105034802, LOC105034916, LOC105034523, LOC105057681, LOC105050366,
LOC105051875, LOC105055590, LOC105053809, LOC105054692, LOC105041888, LOC105044788, LOC105043064, LOC105043994, LOC105043528, LOC105033626, LOC105052287, LOC105047138, LOC105061544, LOC105053141, LOC105039185, LOC105041664, LOC105059833, LOC105042014, LOC105043903, LOC105055087, LOC105043620, LOC105048281, LOC105040724, LOC105052695, LOC105045078,
LOC105054624, LOC105042702, LOC105053470, LOC105036893, LOC105042156, LOC105046286, LOC105041234, LOC105043277, LOC105061168, LOC105051134, LOC105046141, LOC105054337, LOC105048530, LOC105055990, LOC105033086, LOC105044638, LOC105050940, LOC105057632, LOC105042640, psbN, LOC105040618, LOC105044637, LOC105056185, LOC105052465, LOC105055507,
LOC105047544, LOC105034556, petB, LOC105045944, LOC105060518, LOC105051620, LOC105047700, LOC105056890, LOC105037340, LOC105042611, LOC105061094, LOC105047010, LOC105058214, LOC105050917, LOC105055524, LOC105046144, LOC105047386, LOC105057795, LOC105050703, LOC105042069, LOC105032672, LOC105049650, LOC105052046, LOC105037938, LOC105036061,
rpoB
